Pathway: Secondary bile acid biosynthesis - Candidatus Sulfurimonas marisnigri
KEGG pathway smas00121
Organism: Candidatus Sulfurimonas marisnigri (Prokaryotes > Bacteria > Campylobacterota > Sulfurimonas)
Genes are placed on KEGG's reference pathway by orthology. The organism may not use every step.
Class: Metabolism > Lipid metabolism

Genes
  HUE87_07470: enoyl-ACP reductase [K00076; EC 1.1.1.159]
